Protein lipoylation via endogenous pathway in Geosporobacter subterraneus DSM 17957

Class: Protein modification. Proteins placed by automatic annotation (unreviewed entries).

Sub-pathway: protein N(6)-(lipoyl)lysine from octanoyl-[acyl-carrier-protein]
Step 1 of 2: lipoyl(octanoyl) transferase (EC 2.3.1.181). Genes: lipB (SAMN02745975_01433, A0A1M6H405), lipB (SAMN02745975_02323, A0A1M6K6D5)
  octanoyl-[ACP] + L-lysyl-[protein] = N(6)-octanoyl-L-lysyl-[protein] + holo-[ACP] + H(+) [RHEA:17665]
Step 2 of 2: lipoyl synthase (EC 2.8.1.8). Genes: lipA (SAMN02745975_01434, A0A1M6H407)
  [[Fe-S] cluster scaffold protein carrying a second [4Fe-4S](2+) cluster] + N(6)-octanoyl-L-lysyl-[protein] + 2 oxidized [2Fe-2S]-[ferredoxin] + 2 S-adenosyl-L-methionine + 4 H(+) = [[Fe-S] cluster scaffold protein] + N(6)-[(R)-dihydrolipoyl]-L-lysyl-[protein] + 4 Fe(3+) + 2 hydrogen sulfide + 2 5'-deoxyadenosine + 2 L-methionine + 2 reduced [2Fe-2S]-[ferredoxin] [RHEA:16585]
